Sulfur metabolism in Kribbella flavida DSM 17836
Subsystem of EMBL GEMs Kribbella flavida DSM 17836, a genome-scale metabolic model of Kribbella flavida DSM 17836. It holds 4 reactions and 4 genes.
The model file names no subsystems; reactions are grouped by the subsystem or pathway that their identifiers have in BiGG, VMH, KEGG or MetaCyc, so a group may be only a fragment of its pathway.

1. FMNH2 dependent monooxygenase
   Reduced FMN + O2 + Taurine => Aminoacetaldehyde + FMN + H+ + H2O + Sulfite  (cytosol)
   Genes: WP_012920286.1

2. Aminoacetaldehyde oxidation
   Aminoacetaldehyde + H2O + NAD+ => Glycine + 2 H+ + NADH  (cytosol)
   Genes: WP_012924350.1

3. MSHAMID
   H2O + Bimane conjugated mycothiol (mtb) => 1D-myo-inositol 2-deoxy-D-glucopyranoside + Acetyl-cystine-bimane  (cytosol)
   Genes: WP_041289515.1

4. Mycothiol synthase
   Acetyl-CoA + Cys-1D-myo-inositol 2-deoxy-D-glucopyranoside => CoA + Mycothiol (reduced)  (cytosol)
   Genes: WP_012918631.1